Organism: Citrus clementina
Source: MapMan bin assignment (PLAZA 5.0)

Genes assigned to this bin (1):
- LOC18052305 (protein PLASTID TRANSCRIPTIONALLY ACTIVE 12, chloroplastic)

MapMan bin: RNA biosynthesis > organelle machinery > RNA polymerase activities > plastid-encoded RNA polymerase (PEP) complex > essential co-factor components > component PAP5/TAC12
Identifier: 15.6.1.2.2.5
Parent bin: RNA biosynthesis > organelle machinery > RNA polymerase activities > plastid-encoded RNA polymerase (PEP) complex > essential co-factor components
